A KEGG organism pathway
Organism: Proteus sp. CD3 (Prokaryotes > Bacteria > Enterobacteria > Proteus)
The steps and any description are KEGG's general ones. This genome's genes are matched to them by orthology.

## Reaction sequence 1
Step 1: L-Valine <=> 3-Methyl-2-oxobutanoic acid. L-Valine + 2-Oxoglutarate <=> 3-Methyl-2-oxobutanoic acid + L-Glutamate (R01214, EC 2.6.1.42). Catalysed by branched-chain amino acid aminotransferase: BTA34_17755.
Step 2: 3-Methyl-2-oxobutanoic acid => 2-Dehydropantoate. 5,10-Methylenetetrahydrofolate + 3-Methyl-2-oxobutanoic acid + H2O <=> Tetrahydrofolate + 2-Dehydropantoate (R01226, EC 2.1.2.11). Catalysed by 3-methyl-2-oxobutanoate hydroxymethyltransferase: BTA34_02690.
Step 3: 2-Dehydropantoate <=> (R)-Pantoate. (R)-Pantoate + NADP+ <=> 2-Dehydropantoate + NADPH + H+ (R02472, EC 1.1.1.169). Catalysed by 2-dehydropantoate 2-reductase: BTA34_02185.
Step 4: New starting compound: L-Aspartate => beta-Alanine. L-Aspartate <=> beta-Alanine + CO2 (R00489, EC 4.1.1.11). Catalysed by aspartate 1-decarboxylase: BTA34_02680.
Step 5: (R)-Pantoate + beta-Alanine => Pantothenate. ATP + (R)-Pantoate + beta-Alanine <=> AMP + Diphosphate + Pantothenate (R02473, EC 6.3.2.1). Catalysed by pantoate--beta-alanine ligase: BTA34_02685.

## Reaction sequence 2
Step 1: Pantothenate => D-4'-Phosphopantothenate. ATP + Pantothenate <=> ADP + D-4'-Phosphopantothenate (R03018, EC 2.7.1.33). Catalysed by type I pantothenate kinase: BTA34_17450.
Step 2: D-4'-Phosphopantothenate => (R)-4'-Phosphopantothenoyl-L-cysteine. CTP + D-4'-Phosphopantothenate + L-Cysteine <=> CMP + Diphosphate + (R)-4'-Phosphopantothenoyl-L-cysteine (R04231, EC 6.3.2.5). Catalysed by phosphopantothenoylcysteine decarboxylase / phosphopantothenate---cysteine ligase: BTA34_16960.
Step 3: (R)-4'-Phosphopantothenoyl-L-cysteine => Pantetheine 4'-phosphate. (R)-4'-Phosphopantothenoyl-L-cysteine <=> Pantetheine 4'-phosphate + CO2 (R03269, EC 4.1.1.36). Catalysed by phosphopantothenoylcysteine decarboxylase / phosphopantothenate---cysteine ligase: BTA34_16960.
Step 4: Pantetheine 4'-phosphate <=> Dephospho-CoA. ATP + Pantetheine 4'-phosphate <=> Diphosphate + Dephospho-CoA (R03035, EC 2.7.7.3). Catalysed by pantetheine-phosphate adenylyltransferase: BTA34_17015.
Step 5: Dephospho-CoA => CoA. ATP + Dephospho-CoA <=> ADP + CoA (R00130, EC 2.7.1.24). Catalysed by dephospho-CoA kinase: BTA34_11730.

## Further reactions
- 3-Aminopropanal => beta-Alanine. 3-Aminopropanal + NAD+ + H2O <=> beta-Alanine + NADH + H+ (R00904, EC 1.2.1.3). Catalysed by aldehyde dehydrogenase (NAD+): BTA34_12005.
- Pantetheine 4'-phosphate <=> Dephospho-CoA. Dephospho-CoA + H2O <=> Pantetheine 4'-phosphate + AMP (R03036, EC 3.6.1.9). Catalysed by nucleoside triphosphate diphosphatase: BTA34_02795.
- CoA + Apo-[acyl-carrier protein] => Acyl-carrier protein + Adenosine 3',5'-bisphosphate. CoA + Apo-[acyl-carrier protein] <=> Adenosine 3',5'-bisphosphate + Acyl-carrier protein (R01625, EC 2.7.8.7). Catalysed by holo-[acyl-carrier protein] synthase: acpS (BTA34_11180), BTA34_15845.
- Acyl-carrier protein => Pantetheine 4'-phosphate + Apo-[acyl-carrier protein]. Acyl-carrier protein + H2O <=> Pantetheine 4'-phosphate + Apo-[acyl-carrier protein] (R01623, EC 3.1.4.14). Catalysed by acyl carrier protein phosphodiesterase: BTA34_02045.
- Pyruvate => (S)-2-Acetolactate. (S)-2-Acetolactate + CO2 <=> 2 Pyruvate (R00226, EC 2.2.1.6). Catalysed by acetolactate synthase I/II/III large subunit: BTA34_00595, BTA34_08560, BTA34_17745; acetolactate synthase I/III small subunit: BTA34_00600; acetolactate synthase II small subunit: BTA34_17750.
- (S)-2-Acetolactate => (R)-2,3-Dihydroxy-3-methylbutanoate. (R)-2,3-Dihydroxy-3-methylbutanoate + NADP+ <=> (S)-2-Acetolactate + NADPH + H+ (R04439, EC 1.1.1.86). Catalysed by ketol-acid reductoisomerase: BTA34_17775.
- (R)-2,3-Dihydroxy-3-methylbutanoate => 3-Methyl-2-oxobutanoic acid. (R)-2,3-Dihydroxy-3-methylbutanoate <=> 3-Methyl-2-oxobutanoic acid + H2O (R04441, EC 4.2.1.9). Catalysed by dihydroxy-acid dehydratase: BTA34_17760.
- Pantetheine => Pantetheine 4'-phosphate. ATP + Pantetheine <=> ADP + Pantetheine 4'-phosphate (R02971, EC 2.7.1.33). Catalysed by type I pantothenate kinase: BTA34_17450.
- N-((R)-Pantothenoyl)-L-cysteine => (R)-4'-Phosphopantothenoyl-L-cysteine. ATP + N-((R)-Pantothenoyl)-L-cysteine <=> ADP + (R)-4'-Phosphopantothenoyl-L-cysteine (R04391, EC 2.7.1.33). Catalysed by type I pantothenate kinase: BTA34_17450.

## Compounds on the reference map, across all species
CoA; Pyruvate; L-Aspartate; Adenosine 3',5'-bisphosphate; L-Cysteine; beta-Alanine; Uracil; 3-Methyl-2-oxobutanoic acid; L-Valine; Acyl-carrier protein; 5,6-Dihydrouracil; (R)-Pantoate; Spermine; Pantetheine; Pantothenate; Dephospho-CoA; 2-Dehydropantoate; (R)-4-Dehydropantoate; (R)-3,3-Dimethylmalate; Pantetheine 4'-phosphate; 3-Ureidopropionate; D-4'-Phosphopantothenate; Apo-[acyl-carrier protein]; N-((R)-Pantothenoyl)-L-cysteine; (R)-2,3-Dihydroxy-3-methylbutanoate; (R)-4'-Phosphopantothenoyl-L-cysteine; 3-Aminopropanal; Pantothenol; (S)-2-Acetolactate; (R)-4-Phosphopantoate

Name of this pathway: Pantothenate and CoA biosynthesis - Proteus sp. CD3
KEGG pathway prot00770
Class: Metabolism > Metabolism of cofactors and vitamins

## Modules complete in this genome
- Valine/isoleucine biosynthesis, pyruvate => valine / 2-oxobutanoate => isoleucine (M00019)
- Pantothenate biosynthesis, valine/L-aspartate => pantothenate (M00119)
- Coenzyme A biosynthesis, pantothenate => CoA (M00120)

## Related pathways
- Glycolysis / Gluconeogenesis; Pyrimidine metabolism; Alanine, aspartate and glutamate metabolism; Cysteine and methionine metabolism; Arginine and proline metabolism; beta-Alanine metabolism; Propanoate metabolism
